Folate metabolism in Yersinia rohdei ATCC 43380
Subsystem of AGORA2 Yersinia rohdei ATCC 43380, a genome-scale metabolic model of Yersinia rohdei ATCC 43380, version 2.01. It holds 32 reactions and 25 genes.

1. 4-amino-4-deoxychorismate synthase (ADCS), EC 2.6.1.85
   chorismate + L-glutamine => 4-amino-4-deoxychorismate + L-glutamate  (cytosol)
   Genes: 527004.3.1865_21.peg or 527004.3.272_22.peg
   MetaNetX MNXR30623

2. 4-aminobenzoate synthase (ADCL), EC 4.1.3.38
   4-amino-4-deoxychorismate => 4-Aminobenzoate + proton + Pyruvate  (cytosol)
   Genes: 527004.3.364.peg
   MetaNetX MNXR467

3. dihydropteroate synthase (DHPS), EC 2.5.1.15
   2-Amino-4-hydroxy-6-hydroxymethyl-7,8-dihydropteridine + 4-Aminobenzoate => Dihydropteroate + Water  (cytosol)
   Genes: g.2092.peg.3932
   MetaNetX MNXR1587

4. dihydrofolate synthase (DHFS), EC 6.3.2.12
   ATP + Dihydropteroate + L-glutamate => ADP + 7,8-Dihydrofolate + proton + hydrogenphosphate  (cytosol)
   Genes: 527004.3.2031_11_19.peg
   MetaNetX MNXR32670

5. dihydrofolate reductase (DHFOR2), EC 1.5.1.3
   7,8-Dihydrofolate + Nicotinamide adenine dinucleotide phosphate <=> Folate + Nicotinamide adenine dinucleotide phosphate - reduced  (cytosol)
   Genes: g.2092.peg.2642
   MetaNetX MNXR2269

6. Dihydrofolate Reductase (DHFR), EC 1.5.1.3
   7,8-Dihydrofolate + proton + Nicotinamide adenine dinucleotide phosphate - reduced <=> Nicotinamide adenine dinucleotide phosphate + 5,6,7,8-Tetrahydrofolate  (cytosol)
   Genes: 527004.3.3067_12.peg
   Rhea 15012; KEGG R00939; MetaNetX MNXR97401

7. Folylpolyglutamate Synthetase (FPGS), EC 6.3.2.17
   ATP + 4 L-glutamate + 5,6,7,8-Tetrahydrofolate => pentaglutamyl folate (THF) + ADP + 3 Water + proton + hydrogenphosphate  (cytosol)
   Genes: 527004.3.peg.2031

8. TetrahydrofolateL-glutamate gamma-ligase (ADP-forming) (FPGS_tm), EC 6.3.2.17
   ATP + L-glutamate + 5,6,7,8-Tetrahydrofolate => ADP + proton + hydrogenphosphate + Tetrahydrofolyl-[Glu](2)  (cytosol)
   Genes: 527004.3.2031_11_19.peg
   MetaNetX MNXR82872

9. Formate-Tetrahydrofolate Ligase (FTHFL), EC 6.3.2.17
   ATP + Formate + 5,6,7,8-Tetrahydrofolate => 10-Formyltetrahydrofolate + ADP + hydrogenphosphate  (cytosol)
   Genes: g.2092.peg.2940
   MetaNetX MNXR2319

10. Folylpolyglutamate Synthetase (10Fthf) (FPGS7), EC 6.3.2.17
   10-Formyltetrahydrofolate + ATP + 4 L-glutamate => 10-formyltetrahydrofolate-[Glu](5) + ADP + 3 Water + proton + hydrogenphosphate  (cytosol)
   Genes: g.2092.peg.1251 and g.2092.peg.1251
   MetaNetX MNXR81305

11. formyltetrahydrofolate deformylase (FTHFD), EC 3.5.1.10
   10-Formyltetrahydrofolate + Water => Formate + proton + 5,6,7,8-Tetrahydrofolate  (cytosol)
   Genes: g.2092.peg.1995
   MetaNetX MNXR2317

12. Glutamate formiminotransferase (EC 2.1.2.5) @ Glutamate formyltransferase (GLUFORT)
   5-Formiminotetrahydrofolate + L-glutamate <=> N-Formimidoyl-L-glutamate + proton + 5,6,7,8-Tetrahydrofolate  (cytosol)
   Genes: g.2092.peg.2433
   MetaNetX MNXR32839

13. Glycine Cleavage System (GLYCL), EC 2.1.2.10
   Glycine + Nicotinamide adenine dinucleotide + 5,6,7,8-Tetrahydrofolate => Carbon dioxide + 5,10-Methylenetetrahydrofolate + Nicotinamide adenine dinucleotide - reduced + Ammonium  (cytosol)
   Genes: g.2092.peg.2422
   MetaNetX MNXR83036

14. methylenetetrahydrofolate reductase NADPH2 (METFR), EC 1.5.1.20
   5-Methyltetrahydrofolate + Nicotinamide adenine dinucleotide phosphate <=> 2 proton + 5,10-Methylenetetrahydrofolate + Nicotinamide adenine dinucleotide phosphate - reduced  (cytosol)
   Genes: g.2092.peg.424
   MetaNetX MNXR3645

15. Methylenetetrahydrofolate Dehydrogenase (NADP) (MTHFD), EC 1.5.1.5
   5,10-Methylenetetrahydrofolate + Nicotinamide adenine dinucleotide phosphate <=> 5,10-Methenyltetrahydrofolate + Nicotinamide adenine dinucleotide phosphate - reduced  (cytosol)
   Genes: g.2092.peg.291 and g.2092.peg.291
   Rhea 22815; KEGG R01220; MetaNetX MNXR101749

16. aminomethyltransferase (FOMETR)
   5-formyltetrahydrofolate(2-) + proton <=> Water + 5,10-Methenyltetrahydrofolate  (cytosol)
   Genes: g.2092.peg.2422
   MetaNetX MNXR2272

17. Methenyltetrahydrofolate Cyclohydrolase (MTHFC), EC 3.5.4.9
   Water + 5,10-Methenyltetrahydrofolate <=> 10-Formyltetrahydrofolate + proton  (cytosol)
   Genes: g.2092.peg.2940 or (g.2092.peg.291 and g.2092.peg.291)
   Rhea 23703; KEGG R01655; MetaNetX MNXR101748

18. dihydropteroate synthase (DHPS2), EC 2.5.1.15
   4-Aminobenzoate + 6-hydroxymethyl-dihydropterin pyrophosphate => Dihydropteroate + Diphosphate  (cytosol)
   Genes: 527004.3.peg.835

19. dihydropteroate synthase (FOLD3), EC 2.5.1.15
   2-Amino-4-hydroxy-6-hydroxymethyl-7,8-dihydropteridine diphosphate + 4-Aminobenzoate => Dihydropteroate + Diphosphate  (cytosol)
   Genes: 527004.3.835.peg
   MetaNetX MNXR69004

20. alkaline phosphatase (Dihydroneopterin) (AKP1), EC 3.1.3.1
   7,8-dihydroneopterin 3-triphosphate(4-) + 3 Water => Dihydroneopterin + 2 proton + 3 hydrogenphosphate  (cytosol)
   Genes: g.2092.peg.1779
   MetaNetX MNXR603

21. dihydroneopterin aldolase (DHNPA), EC 4.1.2.25
   Dihydroneopterin => 2-Amino-4-hydroxy-6-hydroxymethyl-7,8-dihydropteridine + glycolaldehyde  (cytosol)
   Genes: 527004.3.1687_7.peg
   MetaNetX MNXR1567

22. 2-amino-4-hydroxy-6-hydroxymethyldihydropteridine diphosphokinase (HPPK), EC 2.7.6.3
   2-Amino-4-hydroxy-6-hydroxymethyl-7,8-dihydropteridine + ATP => 2-Amino-4-hydroxy-6-hydroxymethyl-7,8-dihydropteridine diphosphate + AMP + proton  (cytosol)
   Genes: 527004.3.1269.peg
   MetaNetX MNXR55638

23. dihydroneopterin aldolase (DHNPA2), EC 4.1.2.25
   Dihydroneopterin => 6-hydroxymethyl dihydropterin + glycolaldehyde  (cytosol)
   Genes: 527004.3.peg.1687

24. 6-hydroxymethyl-dihydropterin pyrophosphokinase (HPPK2), EC 2.7.6.3
   6-hydroxymethyl dihydropterin + ATP => 6-hydroxymethyl-dihydropterin pyrophosphate + AMP + proton  (cytosol)
   Genes: 527004.3.peg.1269

25. Meso-diaminopimelate D-dehydrogenase (DAPMDH), EC 1.4.1.16
   meso-2,6-Diaminoheptanedioate + Water + Nicotinamide adenine dinucleotide phosphate <=> proton + L-2-Amino-6-oxopimelate + Nicotinamide adenine dinucleotide phosphate - reduced + Ammonium  (cytosol)
   Genes: 527004.3.2255.peg
   MetaNetX MNXR93769

26. Dihydroneopterin triphosphate pyrophosphatase (DNTPPA), EC 3.6.1.-
   7,8-dihydroneopterin 3-triphosphate(4-) + Water => Dihydroneopterin monophosphate + proton + Diphosphate  (cytosol)
   MetaNetX MNXR1717

27. Dihydroneopterin monophosphate dephosphorylase (DNMPPA), EC 3.6.1.-
   Dihydroneopterin monophosphate + Water => Dihydroneopterin + hydrogenphosphate  (cytosol)
   MetaNetX MNXR1716

28. 5-Formethyltetrahydrofolate Cyclo-Ligase (FTHFCL), EC 6.3.3.2
   5-formyltetrahydrofolate(2-) + ATP => ADP + 5,10-Methenyltetrahydrofolate + hydrogenphosphate  (cytosol)
   Genes: g.2092.peg.2281
   Rhea 10491; KEGG R02301; MetaNetX MNXR99668

29. GTP 7, 8-8, 9-Dihydrolase (r0120), EC 3.5.4.16
   GTP + Water => Formamidopyrimidine nucleoside triphosphate  (cytosol)
   Genes: g.2092.peg.3122
   MetaNetX MNXR2834

30. Formamidopyrimidine Nucleoside Triphosphate 7, 8-8, 9-Dihydrolase (r0775), EC 3.5.4.16
   Formamidopyrimidine nucleoside triphosphate + Water => 2,5-Diaminopyrimidine nucleoside triphosphate + Formate + proton  (cytosol)
   Genes: g.2092.peg.3122
   MetaNetX MNXR85297

31. GTP 7, 8-8, 9-Dihydrolase (r0777), EC 3.5.4.16
   2,5-Diaminopyrimidine nucleoside triphosphate => 2,5-Diamino-6-(5-triphosphoryl-3,4-trihydroxy-2-oxopentyl)- amino-4-oxopyrimidine  (cytosol)
   Genes: g.2092.peg.3122
   MetaNetX MNXR74388

32. 2-Amino-4-Hydroxy-6- (Erythro-1, 2, 3-Trihydroxypropyl) Dihydropteridine Triphosphate 7, 8-8, 9-Dihydrolase (r0708), EC 3.5.4.16
   7,8-dihydroneopterin 3-triphosphate(4-) + Water => 2,5-Diamino-6-(5-triphosphoryl-3,4-trihydroxy-2-oxopentyl)- amino-4-oxopyrimidine  (cytosol)
   Genes: g.2092.peg.3122
   MetaNetX MNXR74304